# Amino acid metabolism > biosynthesis > serine family > cysteine > O-acetylserine sulfydrylase (OASS)

Organism: Tarenaya hassleriana
Source: MapMan bin assignment (PLAZA 5.0)

Genes assigned to this bin (6):
THA.LOC104809766 THA.LOC104821094 THA.LOC104802331 THA.LOC104804118 THA.LOC104822269 THA.LOC104808550

Identifier: 4.1.4.2.2
Parent bin: Amino acid metabolism > biosynthesis > serine family > cysteine
